ecHumanGEM (ecModels, model): Isolated (part 6 of 6)
Organism: Homo sapiens
1445 reactions and 981 genes.

reaction | equation | compartment | EC | gene rule | PMID
HMR_9577No253: (No253) | pmet_HMR_9577 + 2.8058e-05 prot_P41743 => ADP + phosphoprotein | cytosol | - | PRKCI | -
HMR_9577No254: (No254) | pmet_HMR_9577 + 2.8058e-05 prot_Q9NRH2 => ADP + phosphoprotein | cytosol | - | SNRK | -
HMR_9577No255: (No255) | pmet_HMR_9577 + 5.0505e-06 prot_Q05655 => ADP + phosphoprotein | cytosol | - | PRKCD | -
HMR_9577No256: (No256) | pmet_HMR_9577 + 2.8058e-05 prot_Q9UEE5 => ADP + phosphoprotein | cytosol | - | STK17A | -
HMR_9577No257: (No257) | pmet_HMR_9577 + 2.8058e-05 prot_Q00535 => ADP + phosphoprotein | cytosol | - | CDK5 | -
HMR_9577No258: (No258) | pmet_HMR_9577 + 2.8058e-05 prot_Q14296 => ADP + phosphoprotein | cytosol | - | FASTK | -
HMR_9577No259: (No259) | pmet_HMR_9577 + 1.4172e-05 prot_P22612 => ADP + phosphoprotein | cytosol | - | PRKACG | -
HMR_9577No260: (No260) | pmet_HMR_9577 + 2.8058e-05 prot_Q9Y3S1 => ADP + phosphoprotein | cytosol | - | WNK2 | -
HMR_9577No261: (No261) | pmet_HMR_9577 + 5.0505e-06 prot_Q14680 => ADP + phosphoprotein | cytosol | - | MELK | -
HMR_9577No262: (No262) | pmet_HMR_9577 + 2.8058e-05 prot_Q86UX6 => ADP + phosphoprotein | cytosol | - | STK32C | -
HMR_9577No263: (No263) | pmet_HMR_9577 + 2.8058e-05 prot_Q13418 => ADP + phosphoprotein | cytosol | - | ILK | -
HMR_9577No264: (No264) | pmet_HMR_9577 + 5.0505e-06 prot_P30291 => ADP + phosphoprotein | cytosol | - | WEE1 | -
HMR_9577No265: (No265) | pmet_HMR_9577 + 0.00028345 prot_Q13164 => ADP + phosphoprotein | cytosol | - | MAPK7 | -
HMR_9577No266: (No266) | pmet_HMR_9577 + 2.8058e-05 prot_P05771 => ADP + phosphoprotein | cytosol | - | PRKCB | -
HMR_9577No267: (No267) | pmet_HMR_9577 + 0.020042 prot_P53350 => ADP + phosphoprotein | cytosol | - | PLK1 | -
HMR_9577No268: (No268) | pmet_HMR_9577 + 2.8058e-05 prot_Q9NYV4 => ADP + phosphoprotein | cytosol | - | CDK12 | -
HMR_9577No269: (No269) | pmet_HMR_9577 + 2.8058e-05 prot_O43293 => ADP + phosphoprotein | cytosol | - | DAPK3 | -
HMR_9577No270: (No270) | pmet_HMR_9577 + 2.8058e-05 prot_Q96C45 => ADP + phosphoprotein | cytosol | - | ULK4 | -
HMR_9577No271: (No271) | pmet_HMR_9577 + 2.8058e-05 prot_Q12851 => ADP + phosphoprotein | cytosol | - | MAP4K2 | -
HMR_9577No272: (No272) | 0.003268 prot_Q96KB5 + pmet_HMR_9577 => ADP + phosphoprotein | cytosol | - | PBK | -
HMR_9577No273: (No273) | pmet_HMR_9577 + 2.1368e-06 prot_Q8NB16 => ADP + phosphoprotein | cytosol | - | MLKL | -
HMR_9577No274: (No274) | 0.003268 prot_Q02750 + pmet_HMR_9577 => ADP + phosphoprotein | cytosol | - | MAP2K1 | -
HMR_9577No275: (No275) | pmet_HMR_9577 + 2.8058e-05 prot_Q9HCP0 => ADP + phosphoprotein | cytosol | - | CSNK1G1 | -
HMR_9577No276: (No276) | pmet_HMR_9577 + 2.8058e-05 prot_Q8WU08 => ADP + phosphoprotein | cytosol | - | STK32A | -
HMR_9577No277: (No277) | pmet_HMR_9577 + 2.8058e-05 prot_O43683 => ADP + phosphoprotein | cytosol | - | BUB1 | -
HMR_9577No278: (No278) | pmet_HMR_9577 + 0.0010684 prot_Q9Y2U5 => ADP + phosphoprotein | cytosol | - | MAP3K2 | -
HMR_9577No279: (No279) | pmet_HMR_9577 + 2.8058e-05 prot_Q9H0K1 => ADP + phosphoprotein | cytosol | - | SIK2 | -
HMR_9577No280: (No280) | pmet_HMR_9577 + 2.8058e-05 prot_P06493 => ADP + phosphoprotein | cytosol | - | CDK1 | -
HMR_9577No281: (No281) | pmet_HMR_9577 + 2.8058e-05 prot_Q8N568 => ADP + phosphoprotein | cytosol | - | DCLK2 | -
HMR_9577No282: (No282) | pmet_HMR_9577 + 2.8058e-05 prot_Q02156 => ADP + phosphoprotein | cytosol | - | PRKCE | -
HMR_9577No283: (No283) | pmet_HMR_9577 + 2.8058e-05 prot_Q6DT37 => ADP + phosphoprotein | cytosol | - | CDC42BPG | -
HMR_9577No284: (No284) | pmet_HMR_9577 + 2.8058e-05 prot_Q9NZJ5 => ADP + phosphoprotein | cytosol | - | EIF2AK3 | -
HMR_9577No285: (No285) | pmet_HMR_9577 + 2.1368e-06 prot_Q96S44 => ADP + phosphoprotein | cytosol | - | TP53RK | -
HMR_9577No286: (No286) | pmet_HMR_9577 + 2.8058e-05 prot_P00540 => ADP + phosphoprotein | cytosol | - | MOS | -
HMR_9577No287: (No287) | pmet_HMR_9577 + 2.8058e-05 prot_O95747 => ADP + phosphoprotein | cytosol | - | OXSR1 | -
HMR_9577No288: (No288) | pmet_HMR_9577 + 0.0010684 prot_Q16584 => ADP + phosphoprotein | cytosol | - | MAP3K11 | -
HMR_9577No289: (No289) | pmet_HMR_9577 + 0.020042 prot_Q9H4B4 => ADP + phosphoprotein | cytosol | - | PLK3 | -
HMR_9577No290: (No290) | pmet_HMR_9577 + 2.8058e-05 prot_Q8IWQ3 => ADP + phosphoprotein | cytosol | - | BRSK2 | -
HMR_9577No291: (No291) | pmet_HMR_9577 + 2.8058e-05 prot_Q13535 => ADP + phosphoprotein | cytosol | - | ATR | -
HMR_9577No292: (No292) | pmet_HMR_9577 + 2.8058e-05 prot_Q9UBS0 => ADP + phosphoprotein | cytosol | - | RPS6KB2 | -
HMR_9577No293: (No293) | 0.003268 prot_P49760 + pmet_HMR_9577 => ADP + phosphoprotein | cytosol | - | CLK2 | -
HMR_9577No294: (No294) | pmet_HMR_9577 + 2.8058e-05 prot_O75385 => ADP + phosphoprotein | cytosol | - | ULK1 | -
HMR_9577No295: (No295) | pmet_HMR_9577 + 2.8058e-05 prot_P51812 => ADP + phosphoprotein | cytosol | - | RPS6KA3 | -
HMR_9577No296: (No296) | pmet_HMR_9577 + 2.8058e-05 prot_Q9BXA6 => ADP + phosphoprotein | cytosol | - | TSSK6 | -
HMR_9577No297: (No297) | pmet_HMR_9577 + 2.8058e-05 prot_O75460 => ADP + phosphoprotein | cytosol | - | ERN1 | -
HMR_9577No298: (No298) | pmet_HMR_9577 + 2.8058e-05 prot_O14976 => ADP + phosphoprotein | cytosol | - | GAK | -
HMR_9577No299: (No299) | pmet_HMR_9577 + 2.8058e-05 prot_Q96GD4 => ADP + phosphoprotein | cytosol | - | AURKB | -
HMR_9577No300: (No300) | 0.003268 prot_P49761 + pmet_HMR_9577 => ADP + phosphoprotein | cytosol | - | CLK3 | -
HMR_9577No301: (No301) | pmet_HMR_9577 + 2.8058e-05 prot_Q8N752 => ADP + phosphoprotein | cytosol | - | CSNK1A1L | -
HMR_9577No302: (No302) | pmet_HMR_9577 + 2.8058e-05 prot_Q13177 => ADP + phosphoprotein | cytosol | - | PAK2 | -
HMR_9577No303: (No303) | pmet_HMR_9577 + 0.0010684 prot_Q6ZN16 => ADP + phosphoprotein | cytosol | - | MAP3K15 | -
HMR_9577No304: (No304) | pmet_HMR_9577 + 0.00028345 prot_Q8TD08 => ADP + phosphoprotein | cytosol | - | MAPK15 | -
HMR_9577No305: (No305) | pmet_HMR_9577 + 2.8058e-05 prot_Q6ZMQ8 => ADP + phosphoprotein | cytosol | - | LMTK1 | -
HMR_9577No306: (No306) | pmet_HMR_9577 + 2.8058e-05 prot_P53671 => ADP + phosphoprotein | cytosol | - | LIMK2 | -
HMR_9577No307: (No307) | pmet_HMR_9577 + 2.8058e-05 prot_Q8IU85 => ADP + phosphoprotein | cytosol | - | CAMK1D | -
HMR_9577No308: (No308) | pmet_HMR_9577 + 2.8058e-05 prot_P57078 => ADP + phosphoprotein | cytosol | - | RIPK4 | -
HMR_9577No309: (No309) | pmet_HMR_9577 + 2.8058e-05 prot_Q9UHD2 => ADP + phosphoprotein | cytosol | - | TBK1 | -
HMR_9577No310: (No310) | pmet_HMR_9577 + 2.8058e-05 prot_O96017 => ADP + phosphoprotein | cytosol | - | CHEK2 | -
HMR_9577No311: (No311) | pmet_HMR_9577 + 2.8058e-05 prot_P51817 => ADP + phosphoprotein | cytosol | - | PRKX | -
HMR_9577No312: (No312) | pmet_HMR_9577 + 2.8058e-05 prot_P51617 => ADP + phosphoprotein | cytosol | - | IRAK1 | -
HMR_9577No313: (No313) | pmet_HMR_9577 + 2.8058e-05 prot_Q15139 => ADP + phosphoprotein | cytosol | - | PRKD1 | -
HMR_9577No314: (No314) | 2.8058e-05 prot_Q9UPE1 + pmet_HMR_9577 => ADP + phosphoprotein | cytosol | - | SRPK3 | -
HMR_9577No315: (No315) | pmet_HMR_9577 + 0.00099206 prot_Q15131 => ADP + phosphoprotein | cytosol | - | CDK10 | -
HMR_9577No316: (No316) | pmet_HMR_9577 + 0.00028345 prot_Q15759 => ADP + phosphoprotein | cytosol | - | MAPK11 | -
HMR_9577No317: (No317) | pmet_HMR_9577 + 2.8058e-05 prot_Q13976 => ADP + phosphoprotein | cytosol | - | PRKG1 | -
HMR_9577No318: (No318) | pmet_HMR_9577 + 2.8058e-05 prot_P11274 => ADP + phosphoprotein | cytosol | - | BCR | -
HMR_9577No319: (No319) | pmet_HMR_9577 + 0.00028345 prot_P53778 => ADP + phosphoprotein | cytosol | - | MAPK12 | -
HMR_9577No320: (No320) | pmet_HMR_9577 + 2.1368e-06 prot_P31321 => ADP + phosphoprotein | cytosol | - | PRKAR1B | -
HMR_9577No321: (No321) | pmet_HMR_9577 + 2.8058e-05 prot_Q52WX2 => ADP + phosphoprotein | cytosol | - | SBK1 | -
HMR_9577No322: (No322) | pmet_HMR_9577 + 2.8058e-05 prot_Q5S007 => ADP + phosphoprotein | cytosol | - | LRRK2 | -
HMR_9577No323: (No323) | pmet_HMR_9577 + 2.8058e-05 prot_Q9BXU1 => ADP + phosphoprotein | cytosol | - | STK31 | -
HMR_9577No324: (No324) | pmet_HMR_9577 + 2.8058e-05 prot_Q99570 => ADP + phosphoprotein | cytosol | - | PIK3R4 | -
HMR_9577No325: (No325) | pmet_HMR_9577 + 2.8058e-05 prot_Q9BYP7 => ADP + phosphoprotein | cytosol | - | WNK3 | -
HMR_9577No326: (No326) | pmet_HMR_9577 + 2.8058e-05 prot_P53355 => ADP + phosphoprotein | cytosol | - | DAPK1 | -
HMR_9577No327: (No327) | pmet_HMR_9577 + 2.8058e-05 prot_Q6P3R8 => ADP + phosphoprotein | cytosol | - | NEK5 | -
HMR_9577No328: (No328) | pmet_HMR_9577 + 0.0010684 prot_Q99683 => ADP + phosphoprotein | cytosol | - | MAP3K5 | -
HMR_9577No329: (No329) | pmet_HMR_9577 + 2.8058e-05 prot_Q9NWZ3 => ADP + phosphoprotein | cytosol | - | IRAK4 | -
HMR_9577No330: (No330) | pmet_HMR_9577 + 2.8058e-05 prot_Q86V86 => ADP + phosphoprotein | cytosol | - | PIM3 | -
HMR_9577No331: (No331) | pmet_HMR_9577 + 2.8058e-05 prot_Q9UKI8 => ADP + phosphoprotein | cytosol | - | TLK1 | -
HMR_9577No332: (No332) | pmet_HMR_9577 + 2.8058e-05 prot_Q9UEW8 => ADP + phosphoprotein | cytosol | - | STK39 | -
HMR_9577No333: (No333) | pmet_HMR_9577 + 2.8058e-05 prot_Q9Y5S2 => ADP + phosphoprotein | cytosol | - | CDC42BPB | -
HMR_9577No334: (No334) | pmet_HMR_9577 + 0.0010684 prot_Q99759 => ADP + phosphoprotein | cytosol | - | MAP3K3 | -
HMR_9577No335: (No335) | pmet_HMR_9577 + 2.8058e-05 prot_Q13873 => ADP + phosphoprotein | cytosol | - | BMPR2 | -
HMR_9577No336: (No336) | pmet_HMR_9577 + 2.8058e-05 prot_P49842 => ADP + phosphoprotein | cytosol | - | WHR1 | -
HMR_9577No337: (No337) | pmet_HMR_9577 + 2.1368e-06 prot_P67870 => ADP + phosphoprotein | cytosol | - | CSNK2B | -
HMR_9577No338: (No338) | pmet_HMR_9577 + 0.00099206 prot_Q5MAI5 => ADP + phosphoprotein | cytosol | - | CDKL4 | -
HMR_9577No339: (No339) | pmet_HMR_9577 + 2.8058e-05 prot_Q96PF2 => ADP + phosphoprotein | cytosol | - | TSSK2 | -
HMR_9577No340: (No340) | pmet_HMR_9577 + 2.8058e-05 prot_Q9Y2H1 => ADP + phosphoprotein | cytosol | - | STK38L | -
HMR_9577No341: (No341) | pmet_HMR_9577 + 2.8058e-05 prot_Q9BXA7 => ADP + phosphoprotein | cytosol | - | TSSK1B | -
HMR_9577No342: (No342) | pmet_HMR_9577 + 2.8058e-05 prot_P49674 => ADP + phosphoprotein | cytosol | - | CSNK1E | -
HMR_9577No343: (No343) | pmet_HMR_9577 + 5.0505e-06 prot_P0C1S8 => ADP + phosphoprotein | cytosol | - | WEE2 | -
HMR_9577No344: (No344) | pmet_HMR_9577 + 0.00099206 prot_P21127 => ADP + phosphoprotein | cytosol | - | CDK11B | -
HMR_9577No345: (No345) | pmet_HMR_9577 + 0.00099206 prot_Q00526 => ADP + phosphoprotein | cytosol | - | CDK3 | -
HMR_9577No346: (No346) | pmet_HMR_9577 + 2.8058e-05 prot_P78527 => ADP + phosphoprotein | cytosol | - | PRKDC | -
HMR_9577No347: (No347) | pmet_HMR_9577 + 2.8058e-05 prot_Q14164 => ADP + phosphoprotein | cytosol | - | IKBKE | -
HMR_9578No51: (No51) | 1.0767e-06 prot_Q9BVJ7 + pmet_HMR_9578 => [protein] + H+ + Pi | cytosol | - | DUSP23 | -
HMR_9578No52: (No52) | pmet_HMR_9578 + 1.634e-06 prot_Q9NP77 => [protein] + H+ + Pi | cytosol | - | SSU72 | -
HMR_9578No53: (No53) | 1.0767e-06 prot_Q8WTR2 + pmet_HMR_9578 => [protein] + H+ + Pi | cytosol | - | DUSP19 | -
HMR_9578No54: (No54) | pmet_HMR_9578 + 1.634e-06 prot_Q8N3J5 => [protein] + H+ + Pi | cytosol | - | PPM1K | -
HMR_9578No55: (No55) | 1.0767e-06 prot_Q16829 + pmet_HMR_9578 => [protein] + H+ + Pi | cytosol | - | DUSP7 | -
HMR_9578No56: (No56) | pmet_HMR_9578 + 1.634e-06 prot_Q96MI6 => [protein] + H+ + Pi | cytosol | - | PPM1M | -
HMR_9578No57: (No57) | pmet_HMR_9578 + 1.634e-06 prot_Q8WVY7 => [protein] + H+ + Pi | cytosol | - | UBLCP1 | -
HMR_9578No58: (No58) | 1.0767e-06 prot_Q8NEJ0 + pmet_HMR_9578 => [protein] + H+ + Pi | cytosol | - | DUSP18 | -
HMR_9578No59: (No59) | pmet_HMR_9578 + 2.8607e-07 prot_Q9Y5P8 => [protein] + H+ + Pi | cytosol | - | ENSG00000167393 | -
HMR_9578No60: (No60) | pmet_HMR_9578 + 1.634e-06 prot_O15297 => [protein] + H+ + Pi | cytosol | - | PPM1D | -
HMR_9578No61: (No61) | pmet_HMR_9578 + 1.634e-06 prot_P62136 => [protein] + H+ + Pi | cytosol | - | PPP1CA | -
HMR_9578No62: (No62) | 1.0767e-06 prot_Q8TE77 + pmet_HMR_9578 => [protein] + H+ + Pi | cytosol | - | SSH3 | -
HMR_9578No63: (No63) | pmet_HMR_9578 + 1.634e-06 prot_Q8WY54 => [protein] + H+ + Pi | cytosol | - | PPM1E | -
HMR_9578No64: (No64) | pmet_HMR_9578 + 1.634e-06 prot_O14595 => [protein] + H+ + Pi | cytosol | - | CTDSP2 | -
HMR_9578No65: (No65) | pmet_HMR_9578 + 2.8607e-07 prot_P41236 => [protein] + H+ + Pi | cytosol | - | PPP1R2 | -
HMR_9578No66: (No66) | 1.0767e-06 prot_Q13202 + pmet_HMR_9578 => [protein] + H+ + Pi | cytosol | - | DUSP8 | -
HMR_9578No67: (No67) | pmet_HMR_9578 + 1.634e-06 prot_P36873 => [protein] + H+ + Pi | cytosol | - | PPP1CC | -
HMR_9578No68: (No68) | pmet_HMR_9578 + 2.8607e-07 prot_Q96LZ3 => [protein] + H+ + Pi | cytosol | - | PPP3R2 | -
HMR_9578No69: (No69) | 1.0767e-06 prot_Q4G0W2 + pmet_HMR_9578 => [protein] + H+ + Pi | cytosol | - | DUSP28 | -
HMR_9578No70: (No70) | 1.0767e-06 prot_Q68J44 + pmet_HMR_9578 => [protein] + H+ + Pi | cytosol | - | DUSP29 | -
HMR_9578No71: (No71) | 1.0767e-06 prot_Q9H596 + pmet_HMR_9578 => [protein] + H+ + Pi | cytosol | - | DUSP21 | -
HMR_9578No72: (No72) | 2.8607e-07 prot_Q5VZP5 + pmet_HMR_9578 => [protein] + H+ + Pi | cytosol | - | STYXL2 | -
HMR_9578No73: (No73) | pmet_HMR_9578 + 2.8607e-07 prot_P62140 => [protein] + H+ + Pi | cytosol | - | PPP1CB | -
HMR_9578No74: (No74) | pmet_HMR_9578 + 1.634e-06 prot_Q96HS1 => [protein] + H+ + Pi | cytosol | - | PGAM5 | -
HMR_9579No51: (No51) | 2.8058e-05 prot_Q96BR1 + pmet_HMR_9579 => ADP + O-phosphoprotamine | cytosol | - | SGK3 | -
HMR_9579No52: (No52) | 5.0505e-06 prot_O43353 + pmet_HMR_9579 => ADP + O-phosphoprotamine | cytosol | - | RIPK2 | -
HMR_9579No53: (No53) | 2.8058e-05 prot_Q92918 + pmet_HMR_9579 => ADP + O-phosphoprotamine | cytosol | - | MAP4K1 | -
HMR_9579No54: (No54) | 2.8058e-05 prot_Q09013 + pmet_HMR_9579 => ADP + O-phosphoprotamine | cytosol | - | DMPK | -
HMR_9579No55: (No55) | 2.1368e-06 prot_Q8IV63 + pmet_HMR_9579 => ADP + O-phosphoprotamine | cytosol | - | VRK3 | -
HMR_9579No56: (No56) | 2.8058e-05 prot_Q9UQB9 + pmet_HMR_9579 => ADP + O-phosphoprotamine | cytosol | - | AURKC | -
HMR_9579No57: (No57) | 2.8058e-05 prot_P31751 + pmet_HMR_9579 => ADP + O-phosphoprotamine | cytosol | - | AKT2 | -
HMR_9579No58: (No58) | 2.8058e-05 prot_Q9Y2H9 + pmet_HMR_9579 => ADP + O-phosphoprotamine | cytosol | - | MAST1 | -
HMR_9579No59: (No59) | 2.8058e-05 prot_P53667 + pmet_HMR_9579 => ADP + O-phosphoprotamine | cytosol | - | LIMK1 | -
HMR_9579No60: (No60) | 2.8058e-05 prot_P23443 + pmet_HMR_9579 => ADP + O-phosphoprotamine | cytosol | - | RPS6KB1 | -
HMR_9579No61: (No61) | 2.1368e-06 prot_P10644 + pmet_HMR_9579 => ADP + O-phosphoprotamine | cytosol | - | PRKAR1A | -
HMR_9579No62: (No62) | 2.8058e-05 prot_Q9H422 + pmet_HMR_9579 => ADP + O-phosphoprotamine | cytosol | - | HIPK3 | -
HMR_9579No63: (No63) | 2.8058e-05 prot_Q15208 + pmet_HMR_9579 => ADP + O-phosphoprotamine | cytosol | - | STK38 | -
HMR_9579No64: (No64) | 2.8058e-05 prot_Q13523 + pmet_HMR_9579 => ADP + O-phosphoprotamine | cytosol | - | PRP4K | -
HMR_9579No65: (No65) | 2.8058e-05 prot_P48729 + pmet_HMR_9579 => ADP + O-phosphoprotamine | cytosol | - | CSNK1A1 | -
HMR_9579No66: (No66) | 2.1368e-06 prot_P13861 + pmet_HMR_9579 => ADP + O-phosphoprotamine | cytosol | - | PRKAR2A | -
HMR_9579No67: (No67) | 2.8058e-05 prot_Q8NG66 + pmet_HMR_9579 => ADP + O-phosphoprotamine | cytosol | - | NEK11 | -
HMR_9579No68: (No68) | 2.8058e-05 prot_Q16644 + pmet_HMR_9579 => ADP + O-phosphoprotamine | cytosol | - | MAPKAPK3 | -
HMR_9579No69: (No69) | 2.8058e-05 prot_P51957 + pmet_HMR_9579 => ADP + O-phosphoprotamine | cytosol | - | NEK4 | -
HMR_9579No70: (No70) | 5.0505e-06 prot_O75716 + pmet_HMR_9579 => ADP + O-phosphoprotamine | cytosol | - | STK16 | -
HMR_9579No71: (No71) | 2.8058e-05 prot_Q96RG2 + pmet_HMR_9579 => ADP + O-phosphoprotamine | cytosol | - | PASK | -
HMR_9579No72: (No72) | 2.8058e-05 prot_Q2M2I8 + pmet_HMR_9579 => ADP + O-phosphoprotamine | cytosol | - | AAK1 | -
HMR_9579No73: (No73) | 2.8058e-05 prot_Q9P0L2 + pmet_HMR_9579 => ADP + O-phosphoprotamine | cytosol | - | MARK1 | -
HMR_9579No74: (No74) | 2.8058e-05 prot_Q9Y243 + pmet_HMR_9579 => ADP + O-phosphoprotamine | cytosol | - | AKT3 | -
HMR_9579No75: (No75) | 2.8058e-05 prot_P51955 + pmet_HMR_9579 => ADP + O-phosphoprotamine | cytosol | - | NEK2 | -
HMR_9579No76: (No76) | 2.8058e-05 prot_Q15418 + pmet_HMR_9579 => ADP + O-phosphoprotamine | cytosol | - | RPS6KA1 | -
HMR_9579No77: (No77) | 2.8058e-05 prot_O00141 + pmet_HMR_9579 => ADP + O-phosphoprotamine | cytosol | - | SGK1 | -
HMR_9579No78: (No78) | 2.8058e-05 prot_Q9HC98 + pmet_HMR_9579 => ADP + O-phosphoprotamine | cytosol | - | NEK6 | -
HMR_9579No79: (No79) | 2.8058e-05 prot_Q8TD19 + pmet_HMR_9579 => ADP + O-phosphoprotamine | cytosol | - | NEK9 | -
HMR_9579No80: (No80) | 2.8058e-05 prot_Q96GX5 + pmet_HMR_9579 => ADP + O-phosphoprotamine | cytosol | - | MASTL | -
HMR_9579No81: (No81) | 2.8058e-05 prot_O14578 + pmet_HMR_9579 => ADP + O-phosphoprotamine | cytosol | - | CIT | -
HMR_9579No82: (No82) | 2.1368e-06 prot_Q9BRS2 + pmet_HMR_9579 => ADP + O-phosphoprotamine | cytosol | - | RIOK1 | -
HMR_9579No83: (No83) | 2.1368e-06 prot_P35269 + pmet_HMR_9579 => ADP + O-phosphoprotamine | cytosol | - | GTF2F1 | -
HMR_9579No84: (No84) | 2.8058e-05 prot_Q8TDR2 + pmet_HMR_9579 => ADP + O-phosphoprotamine | cytosol | - | STK35 | -
HMR_9579No85: (No85) | 2.8058e-05 prot_Q96J92 + pmet_HMR_9579 => ADP + O-phosphoprotamine | cytosol | - | WNK4 | -
HMR_9579No86: (No86) | 2.8058e-05 prot_Q99640 + pmet_HMR_9579 => ADP + O-phosphoprotamine | cytosol | - | PKMYT1 | -
HMR_9579No87: (No87) | 2.8058e-05 prot_Q9P2K8 + pmet_HMR_9579 => ADP + O-phosphoprotamine | cytosol | - | EIF2AK4 | -
HMR_9579No88: (No88) | 2.8058e-05 prot_Q9Y572 + pmet_HMR_9579 => ADP + O-phosphoprotamine | cytosol | - | RIPK3 | -
HMR_9579No89: (No89) | 2.1368e-06 prot_P14314 + pmet_HMR_9579 => ADP + O-phosphoprotamine | cytosol | - | PRKCSH | -
HMR_9579No90: (No90) | 2.8058e-05 prot_Q9BYT3 + pmet_HMR_9579 => ADP + O-phosphoprotamine | cytosol | - | STK33 | -
HMR_9579No91: (No91) | 2.8058e-05 prot_O96013 + pmet_HMR_9579 => ADP + O-phosphoprotamine | cytosol | - | PAK4 | -
HMR_9579No92: (No92) | 2.8058e-05 prot_O95835 + pmet_HMR_9579 => ADP + O-phosphoprotamine | cytosol | - | LATS1 | -
HMR_9579No93: (No93) | 0.003268 prot_Q6XUX3 + pmet_HMR_9579 => ADP + O-phosphoprotamine | cytosol | - | DSTYK | -
HMR_9579No94: (No94) | 2.8058e-05 prot_O15075 + pmet_HMR_9579 => ADP + O-phosphoprotamine | cytosol | - | DCLK1 | -
HMR_9579No95: (No95) | 2.8058e-05 prot_P78368 + pmet_HMR_9579 => ADP + O-phosphoprotamine | cytosol | - | CSNK1G2 | -
HMR_9579No96: (No96) | 2.1368e-06 prot_O43187 + pmet_HMR_9579 => ADP + O-phosphoprotamine | cytosol | - | IRAK2 | -
HMR_9579No97: (No97) | 2.8058e-05 prot_O75116 + pmet_HMR_9579 => ADP + O-phosphoprotamine | cytosol | - | ROCK2 | -
HMR_9579No98: (No98) | 2.8058e-05 prot_Q76MJ5 + pmet_HMR_9579 => ADP + O-phosphoprotamine | cytosol | - | ERN2 | -
HMR_9579No99: (No99) | 2.8058e-05 prot_Q9P289 + pmet_HMR_9579 => ADP + O-phosphoprotamine | cytosol | - | STK26 | -
HMR_9579No100: (No100) | 2.8058e-05 prot_Q9H2K8 + pmet_HMR_9579 => ADP + O-phosphoprotamine | cytosol | - | TAOK3 | -
HMR_9579No101: (No101) | 2.8058e-05 prot_P78362 + pmet_HMR_9579 => ADP + O-phosphoprotamine | cytosol | - | SRPK2 | -
HMR_9579No102: (No102) | 2.8058e-05 prot_P51956 + pmet_HMR_9579 => ADP + O-phosphoprotamine | cytosol | - | NEK3 | -
HMR_9579No103: (No103) | 2.8058e-05 prot_Q96S38 + pmet_HMR_9579 => ADP + O-phosphoprotamine | cytosol | - | RPS6KC1 | -
HMR_9579No104: (No104) | 2.8058e-05 prot_P11309 + pmet_HMR_9579 => ADP + O-phosphoprotamine | cytosol | - | PIM1 | -
HMR_9579No105: (No105) | 2.8058e-05 prot_Q13546 + pmet_HMR_9579 => ADP + O-phosphoprotamine | cytosol | - | RIPK1 | -
HMR_9579No106: (No106) | 2.8058e-05 prot_Q96PY6 + pmet_HMR_9579 => ADP + O-phosphoprotamine | cytosol | - | NEK1 | -
HMR_9579No107: (No107) | 2.8058e-05 prot_Q9NQU5 + pmet_HMR_9579 => ADP + O-phosphoprotamine | cytosol | - | ENSG00000137843 | -
HMR_9579No108: (No108) | 2.8058e-05 prot_Q9NSY1 + pmet_HMR_9579 => ADP + O-phosphoprotamine | cytosol | - | BMP2K | -
HMR_9579No109: (No109) | 2.8058e-05 prot_Q6SA08 + pmet_HMR_9579 => ADP + O-phosphoprotamine | cytosol | - | TSSK4 | -
HMR_9579No110: (No110) | 2.8058e-05 prot_Q6PHR2 + pmet_HMR_9579 => ADP + O-phosphoprotamine | cytosol | - | ULK3 | -
HMR_9579No111: (No111) | 2.8058e-05 prot_O15530 + pmet_HMR_9579 => ADP + O-phosphoprotamine | cytosol | - | PDPK1 | -
HMR_9579No112: (No112) | 2.8058e-05 prot_Q8N4C8 + pmet_HMR_9579 => ADP + O-phosphoprotamine | cytosol | - | MINK1 | -
HMR_9579No113: (No113) | 2.8058e-05 prot_P48730 + pmet_HMR_9579 => ADP + O-phosphoprotamine | cytosol | - | CSNK1D | -
HMR_9579No114: (No114) | 2.8058e-05 prot_P57058 + pmet_HMR_9579 => ADP + O-phosphoprotamine | cytosol | - | HUNK | -
HMR_9579No115: (No115) | 2.8058e-05 prot_P31749 + pmet_HMR_9579 => ADP + O-phosphoprotamine | cytosol | - | AKT1 | -
HMR_9579No116: (No116) | 0.0010684 prot_Q5TCX8 + pmet_HMR_9579 => ADP + O-phosphoprotamine | cytosol | - | MAP3K21 | -
HMR_9579No117: (No117) | 2.8058e-05 prot_Q5VT25 + pmet_HMR_9579 => ADP + O-phosphoprotamine | cytosol | - | CDC42BPA | -
HMR_9579No118: (No118) | 2.8058e-05 prot_Q86YV6 + pmet_HMR_9579 => ADP + O-phosphoprotamine | cytosol | - | MYLK4 | -
HMR_9579No119: (No119) | 2.8058e-05 prot_Q86UE8 + pmet_HMR_9579 => ADP + O-phosphoprotamine | cytosol | - | TLK2 | -
HMR_9579No120: (No120) | 2.8058e-05 prot_O14936 + pmet_HMR_9579 => ADP + O-phosphoprotamine | cytosol | - | CASK | -
HMR_9579No121: (No121) | 6.4901e-05 prot_P21675 + pmet_HMR_9579 => ADP + O-phosphoprotamine | cytosol | - | TAF1 | -
HMR_9579No122: (No122) | 2.8058e-05 prot_Q96QS6 + pmet_HMR_9579 => ADP + O-phosphoprotamine | cytosol | - | PSKH2 | -
HMR_9579No123: (No123) | 2.8058e-05 prot_Q13153 + pmet_HMR_9579 => ADP + O-phosphoprotamine | cytosol | - | PAK1 | -
HMR_9579No124: (No124) | 2.8058e-05 prot_Q13315 + pmet_HMR_9579 => ADP + O-phosphoprotamine | cytosol | - | ATM | -
HMR_9579No125: (No125) | 2.8058e-05 prot_O14757 + pmet_HMR_9579 => ADP + O-phosphoprotamine | cytosol | - | CHEK1 | -
HMR_9579No126: (No126) | 2.8058e-05 prot_Q9UL54 + pmet_HMR_9579 => ADP + O-phosphoprotamine | cytosol | - | TAOK2 | -
HMR_9579No127: (No127) | 2.8058e-05 prot_Q9NRM7 + pmet_HMR_9579 => ADP + O-phosphoprotamine | cytosol | - | LATS2 | -
HMR_9579No128: (No128) | 2.8058e-05 prot_Q9Y6M4 + pmet_HMR_9579 => ADP + O-phosphoprotamine | cytosol | - | CSNK1G3 | -
HMR_9579No129: (No129) | 2.8058e-05 prot_Q8TDX7 + pmet_HMR_9579 => ADP + O-phosphoprotamine | cytosol | - | NEK7 | -
HMR_9579No130: (No130) | 2.8058e-05 prot_Q8TAS1 + pmet_HMR_9579 => ADP + O-phosphoprotamine | cytosol | - | UHMK1 | -
HMR_9579No131: (No131) | 2.8058e-05 prot_Q9NY57 + pmet_HMR_9579 => ADP + O-phosphoprotamine | cytosol | - | STK32B | -
HMR_9579No132: (No132) | 2.8058e-05 prot_Q38SD2 + pmet_HMR_9579 => ADP + O-phosphoprotamine | cytosol | - | LRRK1 | -
HMR_9579No133: (No133) | 2.8058e-05 prot_Q9UKE5 + pmet_HMR_9579 => ADP + O-phosphoprotamine | cytosol | - | TNIK | -
HMR_9579No134: (No134) | 2.8058e-05 prot_Q8WZ42 + pmet_HMR_9579 => ADP + O-phosphoprotamine | cytosol | - | TTN | -
HMR_9579No135: (No135) | 2.8058e-05 prot_O60566 + pmet_HMR_9579 => ADP + O-phosphoprotamine | cytosol | - | BUB1B | -
HMR_9579No136: (No136) | 2.8058e-05 prot_Q96Q15 + pmet_HMR_9579 => ADP + O-phosphoprotamine | cytosol | - | SMG1 | -
HMR_9579No137: (No137) | 2.8058e-05 prot_Q9BXM7 + pmet_HMR_9579 => ADP + O-phosphoprotamine | cytosol | - | PINK1 | -
HMR_9579No138: (No138) | 2.8058e-05 prot_P11801 + pmet_HMR_9579 => ADP + O-phosphoprotamine | cytosol | - | PSKH1 | -
HMR_9579No139: (No139) | 2.8058e-05 prot_O60229 + pmet_HMR_9579 => ADP + O-phosphoprotamine | cytosol | - | KALRN | -
HMR_9579No140: (No140) | 2.8058e-05 prot_Q8TDC3 + pmet_HMR_9579 => ADP + O-phosphoprotamine | cytosol | - | BRSK1 | -
HMR_9579No141: (No141) | 2.8058e-05 prot_Q7L7X3 + pmet_HMR_9579 => ADP + O-phosphoprotamine | cytosol | - | TAOK1 | -
HMR_9579No142: (No142) | 2.8058e-05 prot_Q9Y2K2 + pmet_HMR_9579 => ADP + O-phosphoprotamine | cytosol | - | SIK3 | -
HMR_9579No143: (No143) | 2.8058e-05 prot_Q86SG6 + pmet_HMR_9579 => ADP + O-phosphoprotamine | cytosol | - | NEK8 | -
HMR_9579No144: (No144) | 2.8058e-05 prot_O75676 + pmet_HMR_9579 => ADP + O-phosphoprotamine | cytosol | - | RPS6KA4 | -
HMR_9579No145: (No145) | 2.8058e-05 prot_Q96PN8 + pmet_HMR_9579 => ADP + O-phosphoprotamine | cytosol | - | TSSK3 | -
HMR_9579No146: (No146) | 2.8058e-05 prot_P49137 + pmet_HMR_9579 => ADP + O-phosphoprotamine | cytosol | - | MAPKAPK2 | -
HMR_9579No147: (No147) | 2.8058e-05 prot_Q86Z02 + pmet_HMR_9579 => ADP + O-phosphoprotamine | cytosol | - | HIPK1 | -
HMR_9579No148: (No148) | 2.8058e-05 prot_Q9NRP7 + pmet_HMR_9579 => ADP + O-phosphoprotamine | cytosol | - | STK36 | -
HMR_9579No149: (No149) | 2.8058e-05 prot_Q9H093 + pmet_HMR_9579 => ADP + O-phosphoprotamine | cytosol | - | NUAK2 | -
HMR_9579No150: (No150) | 2.8058e-05 prot_Q9NRH2 + pmet_HMR_9579 => ADP + O-phosphoprotamine | cytosol | - | SNRK | -
HMR_9579No151: (No151) | 2.8058e-05 prot_Q9UEE5 + pmet_HMR_9579 => ADP + O-phosphoprotamine | cytosol | - | STK17A | -
HMR_9579No152: (No152) | 2.8058e-05 prot_Q9Y3S1 + pmet_HMR_9579 => ADP + O-phosphoprotamine | cytosol | - | WNK2 | -
HMR_9579No153: (No153) | 5.0505e-06 prot_Q14680 + pmet_HMR_9579 => ADP + O-phosphoprotamine | cytosol | - | MELK | -
HMR_9579No154: (No154) | 2.8058e-05 prot_Q86UX6 + pmet_HMR_9579 => ADP + O-phosphoprotamine | cytosol | - | STK32C | -
HMR_9579No155: (No155) | 2.8058e-05 prot_Q13418 + pmet_HMR_9579 => ADP + O-phosphoprotamine | cytosol | - | ILK | -
HMR_9579No156: (No156) | 5.0505e-06 prot_P30291 + pmet_HMR_9579 => ADP + O-phosphoprotamine | cytosol | - | WEE1 | -
HMR_9579No157: (No157) | 2.8058e-05 prot_O43293 + pmet_HMR_9579 => ADP + O-phosphoprotamine | cytosol | - | DAPK3 | -
HMR_9579No158: (No158) | 2.8058e-05 prot_Q96C45 + pmet_HMR_9579 => ADP + O-phosphoprotamine | cytosol | - | ULK4 | -
HMR_9579No159: (No159) | 2.8058e-05 prot_Q12851 + pmet_HMR_9579 => ADP + O-phosphoprotamine | cytosol | - | MAP4K2 | -
HMR_9579No160: (No160) | 2.1368e-06 prot_Q8NB16 + pmet_HMR_9579 => ADP + O-phosphoprotamine | cytosol | - | MLKL | -
HMR_9579No161: (No161) | 2.8058e-05 prot_Q9HCP0 + pmet_HMR_9579 => ADP + O-phosphoprotamine | cytosol | - | CSNK1G1 | -
HMR_9579No162: (No162) | 2.8058e-05 prot_Q8WU08 + pmet_HMR_9579 => ADP + O-phosphoprotamine | cytosol | - | STK32A | -
HMR_9579No163: (No163) | 2.8058e-05 prot_O43683 + pmet_HMR_9579 => ADP + O-phosphoprotamine | cytosol | - | BUB1 | -
HMR_9579No164: (No164) | 2.8058e-05 prot_Q9H0K1 + pmet_HMR_9579 => ADP + O-phosphoprotamine | cytosol | - | SIK2 | -
HMR_9579No165: (No165) | 2.8058e-05 prot_Q8N568 + pmet_HMR_9579 => ADP + O-phosphoprotamine | cytosol | - | DCLK2 | -
HMR_9579No166: (No166) | 2.8058e-05 prot_Q6DT37 + pmet_HMR_9579 => ADP + O-phosphoprotamine | cytosol | - | CDC42BPG | -
HMR_9579No167: (No167) | 2.8058e-05 prot_Q9NZJ5 + pmet_HMR_9579 => ADP + O-phosphoprotamine | cytosol | - | EIF2AK3 | -
HMR_9579No168: (No168) | 2.1368e-06 prot_Q96S44 + pmet_HMR_9579 => ADP + O-phosphoprotamine | cytosol | - | TP53RK | -
HMR_9579No169: (No169) | 2.8058e-05 prot_P00540 + pmet_HMR_9579 => ADP + O-phosphoprotamine | cytosol | - | MOS | -
HMR_9579No170: (No170) | 2.8058e-05 prot_O95747 + pmet_HMR_9579 => ADP + O-phosphoprotamine | cytosol | - | OXSR1 | -
HMR_9579No171: (No171) | 2.8058e-05 prot_Q8IWQ3 + pmet_HMR_9579 => ADP + O-phosphoprotamine | cytosol | - | BRSK2 | -
HMR_9579No172: (No172) | 2.8058e-05 prot_Q13535 + pmet_HMR_9579 => ADP + O-phosphoprotamine | cytosol | - | ATR | -
HMR_9579No173: (No173) | 2.8058e-05 prot_Q9UBS0 + pmet_HMR_9579 => ADP + O-phosphoprotamine | cytosol | - | RPS6KB2 | -
HMR_9579No174: (No174) | 2.8058e-05 prot_O75385 + pmet_HMR_9579 => ADP + O-phosphoprotamine | cytosol | - | ULK1 | -
HMR_9579No175: (No175) | 2.8058e-05 prot_P51812 + pmet_HMR_9579 => ADP + O-phosphoprotamine | cytosol | - | RPS6KA3 | -
HMR_9579No176: (No176) | 2.8058e-05 prot_Q9BXA6 + pmet_HMR_9579 => ADP + O-phosphoprotamine | cytosol | - | TSSK6 | -
HMR_9579No177: (No177) | 2.8058e-05 prot_O75460 + pmet_HMR_9579 => ADP + O-phosphoprotamine | cytosol | - | ERN1 | -
HMR_9579No178: (No178) | 2.8058e-05 prot_O14976 + pmet_HMR_9579 => ADP + O-phosphoprotamine | cytosol | - | GAK | -
HMR_9579No179: (No179) | 2.8058e-05 prot_Q96GD4 + pmet_HMR_9579 => ADP + O-phosphoprotamine | cytosol | - | AURKB | -
HMR_9579No180: (No180) | 2.8058e-05 prot_Q8N752 + pmet_HMR_9579 => ADP + O-phosphoprotamine | cytosol | - | CSNK1A1L | -
HMR_9579No181: (No181) | 2.8058e-05 prot_Q13177 + pmet_HMR_9579 => ADP + O-phosphoprotamine | cytosol | - | PAK2 | -
HMR_9579No182: (No182) | 2.8058e-05 prot_Q6ZMQ8 + pmet_HMR_9579 => ADP + O-phosphoprotamine | cytosol | - | LMTK1 | -
HMR_9579No183: (No183) | 2.8058e-05 prot_P53671 + pmet_HMR_9579 => ADP + O-phosphoprotamine | cytosol | - | LIMK2 | -
HMR_9579No184: (No184) | 2.8058e-05 prot_P57078 + pmet_HMR_9579 => ADP + O-phosphoprotamine | cytosol | - | RIPK4 | -
HMR_9579No185: (No185) | 2.8058e-05 prot_O96017 + pmet_HMR_9579 => ADP + O-phosphoprotamine | cytosol | - | CHEK2 | -
HMR_9579No186: (No186) | 2.8058e-05 prot_P51617 + pmet_HMR_9579 => ADP + O-phosphoprotamine | cytosol | - | IRAK1 | -
HMR_9579No187: (No187) | 2.8058e-05 prot_Q9UPE1 + pmet_HMR_9579 => ADP + O-phosphoprotamine | cytosol | - | SRPK3 | -
HMR_9579No188: (No188) | 2.8058e-05 prot_P11274 + pmet_HMR_9579 => ADP + O-phosphoprotamine | cytosol | - | BCR | -
HMR_9579No189: (No189) | 2.1368e-06 prot_P31321 + pmet_HMR_9579 => ADP + O-phosphoprotamine | cytosol | - | PRKAR1B | -
HMR_9579No190: (No190) | 2.8058e-05 prot_Q52WX2 + pmet_HMR_9579 => ADP + O-phosphoprotamine | cytosol | - | SBK1 | -
HMR_9579No191: (No191) | 2.8058e-05 prot_Q5S007 + pmet_HMR_9579 => ADP + O-phosphoprotamine | cytosol | - | LRRK2 | -
HMR_9579No192: (No192) | 2.8058e-05 prot_Q9BXU1 + pmet_HMR_9579 => ADP + O-phosphoprotamine | cytosol | - | STK31 | -
HMR_9579No193: (No193) | 2.8058e-05 prot_Q99570 + pmet_HMR_9579 => ADP + O-phosphoprotamine | cytosol | - | PIK3R4 | -
HMR_9579No194: (No194) | 2.8058e-05 prot_Q9BYP7 + pmet_HMR_9579 => ADP + O-phosphoprotamine | cytosol | - | WNK3 | -
HMR_9579No195: (No195) | 2.8058e-05 prot_P53355 + pmet_HMR_9579 => ADP + O-phosphoprotamine | cytosol | - | DAPK1 | -
HMR_9579No196: (No196) | 2.8058e-05 prot_Q6P3R8 + pmet_HMR_9579 => ADP + O-phosphoprotamine | cytosol | - | NEK5 | -
HMR_9579No197: (No197) | 2.8058e-05 prot_Q9NWZ3 + pmet_HMR_9579 => ADP + O-phosphoprotamine | cytosol | - | IRAK4 | -
HMR_9579No198: (No198) | 2.8058e-05 prot_Q86V86 + pmet_HMR_9579 => ADP + O-phosphoprotamine | cytosol | - | PIM3 | -
HMR_9579No199: (No199) | 2.8058e-05 prot_Q9UKI8 + pmet_HMR_9579 => ADP + O-phosphoprotamine | cytosol | - | TLK1 | -
HMR_9579No200: (No200) | 2.8058e-05 prot_Q9UEW8 + pmet_HMR_9579 => ADP + O-phosphoprotamine | cytosol | - | STK39 | -
HMR_9579No201: (No201) | 2.8058e-05 prot_Q9Y5S2 + pmet_HMR_9579 => ADP + O-phosphoprotamine | cytosol | - | CDC42BPB | -
HMR_9579No202: (No202) | 2.8058e-05 prot_P49842 + pmet_HMR_9579 => ADP + O-phosphoprotamine | cytosol | - | WHR1 | -
HMR_9579No203: (No203) | 2.8058e-05 prot_Q96PF2 + pmet_HMR_9579 => ADP + O-phosphoprotamine | cytosol | - | TSSK2 | -
HMR_9579No204: (No204) | 2.8058e-05 prot_Q9Y2H1 + pmet_HMR_9579 => ADP + O-phosphoprotamine | cytosol | - | STK38L | -
HMR_9579No205: (No205) | 2.8058e-05 prot_Q9BXA7 + pmet_HMR_9579 => ADP + O-phosphoprotamine | cytosol | - | TSSK1B | -
HMR_9579No206: (No206) | 2.8058e-05 prot_P49674 + pmet_HMR_9579 => ADP + O-phosphoprotamine | cytosol | - | CSNK1E | -
HMR_9579No207: (No207) | 5.0505e-06 prot_P0C1S8 + pmet_HMR_9579 => ADP + O-phosphoprotamine | cytosol | - | WEE2 | -
HMR_9579No208: (No208) | 2.8058e-05 prot_P78527 + pmet_HMR_9579 => ADP + O-phosphoprotamine | cytosol | - | PRKDC | -